Lelliottia_amnigena_S43_bc43_testmultiplegenomes (TheMEMOLab/SalmonMicrobialGenomeAtlas_SMGA): Glutathione metabolism
Organism: Lelliottia amnigena
8 reactions and 27 genes.
The model file names no subsystems; reactions are grouped by the subsystem or pathway that their identifiers have in BiGG, VMH, KEGG or MetaCyc, so a group may be only a fragment of its pathway.

1. glutathione NADP plus oxidoreductase, EC 1.6.4.2, 1.8.1.7
   Nicotinamide adenine dinucleotide phosphate + 2 Reduced glutathione <=> H+ + Nicotinamide adenine dinucleotide phosphate - reduced + Oxidized glutathione  (cytosol)
   Genes: Lelliottia_amnigena_S43_bc43__testmultiplegenomes.RAST.CDS.4651

2. glutathione hydrogen peroxide oxidoreductase, EC 1.11.1.9
   Hydrogen peroxide + 2 Reduced glutathione => 2 H2O + Oxidized glutathione  (cytosol)
   Genes: Lelliottia_amnigena_S43_bc43__testmultiplegenomes.RAST.CDS.1142 or Lelliottia_amnigena_S43_bc43__testmultiplegenomes.RAST.CDS.7589

3. glutathione gamma glutamylaminopeptidase, EC 2.3.2.2, 3.4.19.13
   H2O + Reduced glutathione <=> L-Glutamate + Cys Gly  (cytosol)
   Genes: Lelliottia_amnigena_S43_bc43__testmultiplegenomes.RAST.CDS.4547 or Lelliottia_amnigena_S43_bc43__testmultiplegenomes.RAST.CDS.5946 or Lelliottia_amnigena_S43_bc43__testmultiplegenomes.RAST.CDS.4545 or Lelliottia_amnigena_S43_bc43__testmultiplegenomes.RAST.CDS.4546

4. L cysteinylglycine dipeptidase, EC 3.4.11.1, 3.4.11.2, 3.4.11.23
   H2O + Cys Gly <=> Glycine + L-Cysteine  (cytosol)
   Genes: (Lelliottia_amnigena_S43_bc43__testmultiplegenomes.RAST.CDS.7109 or Lelliottia_amnigena_S43_bc43__testmultiplegenomes.RAST.CDS.5852) or Lelliottia_amnigena_S43_bc43__testmultiplegenomes.RAST.CDS.6837 or Lelliottia_amnigena_S43_bc43__testmultiplegenomes.RAST.CDS.7027 or (Lelliottia_amnigena_S43_bc43__testmultiplegenomes.RAST.CDS.4131 or Lelliottia_amnigena_S43_bc43__testmultiplegenomes.RAST.CDS.4130 or Lelliottia_amnigena_S43_bc43__testmultiplegenomes.RAST.CDS.4132 or Lelliottia_amnigena_S43_bc43__testmultiplegenomes.RAST.CDS.2726 or Lelliottia_amnigena_S43_bc43__testmultiplegenomes.RAST.CDS.2725 or Lelliottia_amnigena_S43_bc43__testmultiplegenomes.RAST.CDS.2724 or Lelliottia_amnigena_S43_bc43__testmultiplegenomes.RAST.CDS.4134 or Lelliottia_amnigena_S43_bc43__testmultiplegenomes.RAST.CDS.4133) or Lelliottia_amnigena_S43_bc43__testmultiplegenomes.RAST.CDS.6837 or Lelliottia_amnigena_S43_bc43__testmultiplegenomes.RAST.CDS.2783

5. L glutamate L cysteine gamma ligase ADP forming, EC 6.3.2.2
   ATP + L-Glutamate + L-Cysteine => H+ + ADP + Phosphate + Gamma-L-Glutamyl-L-cysteine  (cytosol)
   Genes: Lelliottia_amnigena_S43_bc43__testmultiplegenomes.RAST.CDS.3124 or Lelliottia_amnigena_S43_bc43__testmultiplegenomes.RAST.CDS.3123 or Lelliottia_amnigena_S43_bc43__testmultiplegenomes.RAST.CDS.3125

6. gamma L glutamyl L cysteine glycine ligase ADP forming, EC 6.3.2.3
   ATP + Glycine + Gamma-L-Glutamyl-L-cysteine => H+ + ADP + Phosphate + Reduced glutathione  (cytosol)
   Genes: Lelliottia_amnigena_S43_bc43__testmultiplegenomes.RAST.CDS.3515 or Lelliottia_amnigena_S43_bc43__testmultiplegenomes.RAST.CDS.3514

7. gamma L glutamyl L cysteinyl glycine spermidine ligase ADP forming, EC 6.3.1.8, 6.3.1.9
   ATP + Reduced glutathione + Spermidine => H+ + ADP + Phosphate + Glutathionylspermidine  (cytosol)
   Genes: Lelliottia_amnigena_S43_bc43__testmultiplegenomes.RAST.CDS.3678 or Lelliottia_amnigena_S43_bc43__testmultiplegenomes.RAST.CDS.3679

8. gamma L glutamyl L cysteinyl glycine spermidine amidase, EC 3.5.1.-, 3.5.1.78
   H2O + Glutathionylspermidine <=> Reduced glutathione + Spermidine  (cytosol)
   Genes: Lelliottia_amnigena_S43_bc43__testmultiplegenomes.RAST.CDS.3678 or Lelliottia_amnigena_S43_bc43__testmultiplegenomes.RAST.CDS.3679

Genes: Lelliottia_amnigena_S43_bc43__testmultiplegenomes.RAST.CDS.4651, Lelliottia_amnigena_S43_bc43__testmultiplegenomes.RAST.CDS.1142, Lelliottia_amnigena_S43_bc43__testmultiplegenomes.RAST.CDS.7589, Lelliottia_amnigena_S43_bc43__testmultiplegenomes.RAST.CDS.4547, Lelliottia_amnigena_S43_bc43__testmultiplegenomes.RAST.CDS.5946, Lelliottia_amnigena_S43_bc43__testmultiplegenomes.RAST.CDS.4545, Lelliottia_amnigena_S43_bc43__testmultiplegenomes.RAST.CDS.4546, Lelliottia_amnigena_S43_bc43__testmultiplegenomes.RAST.CDS.3515, Lelliottia_amnigena_S43_bc43__testmultiplegenomes.RAST.CDS.3514, Lelliottia_amnigena_S43_bc43__testmultiplegenomes.RAST.CDS.3124, Lelliottia_amnigena_S43_bc43__testmultiplegenomes.RAST.CDS.3123, Lelliottia_amnigena_S43_bc43__testmultiplegenomes.RAST.CDS.3125, Lelliottia_amnigena_S43_bc43__testmultiplegenomes.RAST.CDS.7109, Lelliottia_amnigena_S43_bc43__testmultiplegenomes.RAST.CDS.5852, Lelliottia_amnigena_S43_bc43__testmultiplegenomes.RAST.CDS.6837, Lelliottia_amnigena_S43_bc43__testmultiplegenomes.RAST.CDS.7027, Lelliottia_amnigena_S43_bc43__testmultiplegenomes.RAST.CDS.4131, Lelliottia_amnigena_S43_bc43__testmultiplegenomes.RAST.CDS.4130, Lelliottia_amnigena_S43_bc43__testmultiplegenomes.RAST.CDS.4132, Lelliottia_amnigena_S43_bc43__testmultiplegenomes.RAST.CDS.2726, Lelliottia_amnigena_S43_bc43__testmultiplegenomes.RAST.CDS.2725, Lelliottia_amnigena_S43_bc43__testmultiplegenomes.RAST.CDS.2724, Lelliottia_amnigena_S43_bc43__testmultiplegenomes.RAST.CDS.4134, Lelliottia_amnigena_S43_bc43__testmultiplegenomes.RAST.CDS.4133, Lelliottia_amnigena_S43_bc43__testmultiplegenomes.RAST.CDS.2783, Lelliottia_amnigena_S43_bc43__testmultiplegenomes.RAST.CDS.3678, Lelliottia_amnigena_S43_bc43__testmultiplegenomes.RAST.CDS.3679